A KEGG organism pathway
Organism: Saccharomonospora xinjiangensis (Prokaryotes > Bacteria > Actinomycetota > Saccharomonospora)
Projected from a reference pathway through KEGG orthologs, so not all of it need apply to this organism.

Reactions
* Formaldehyde => Formate. Formaldehyde + NAD+ + H2O <=> Formate + NADH + H+ (R00604, EC 1.2.1.46). Catalysed by glutathione-independent formaldehyde dehydrogenase: fdhA2 (EYD13_14780).
* 1,2-Dichloroethane => 2-Chloroethanol. 1,2-Dichloroethane + H2O <=> 2-Chloroethanol + Hydrochloric acid (R05284, EC 3.8.1.5). Catalysed by haloalkane dehalogenase: dhmA (EYD13_00725).
* Chloroacetaldehyde => Chloroacetic acid. Chloroacetaldehyde + NAD+ + H2O <=> Chloroacetic acid + NADH + H+ (R05286, EC 1.2.1.3). Catalysed by aldehyde dehydrogenase (NAD+): aldA (EYD13_03095).
* Chloroacetic acid => Glycolate. Chloroacetic acid + H2O <=> Glycolate + Hydrochloric acid (R05287, EC 3.8.1.2). Catalysed by 2-haloacid dehalogenase: hadL (EYD13_13255).
* trans-1,3-Dichloropropene => trans-3-Chloro-2-propene-1-ol. trans-1,3-Dichloropropene + H2O <=> trans-3-Chloro-2-propene-1-ol + Hydrochloric acid (R05367, EC 3.8.1.5). Catalysed by haloalkane dehalogenase: dhmA.
* trans-3-Chloro-2-propene-1-ol => trans-3-Chloroallyl aldehyde. trans-3-Chloro-2-propene-1-ol + NAD+ <=> trans-3-Chloroallyl aldehyde + NADH + H+ (R05233, EC 1.1.1.1). Catalysed by alcohol dehydrogenase, propanol-preferring: adh1 (EYD13_12795), adh2 (EYD13_12880).
* trans-3-Chloroallyl aldehyde => trans-3-Chloroacrylic acid. trans-3-Chloroallyl aldehyde + H2O <=> trans-3-Chloroacrylic acid + 2 H+ (R05237, EC 1.2.1.3). Catalysed by aldehyde dehydrogenase (NAD+): aldA.
* cis-1,3-Dichloropropene => cis-3-Chloro-2-propene-1-ol. cis-1,3-Dichloropropene + H2O <=> cis-3-Chloro-2-propene-1-ol + Hydrochloric acid (R05368, EC 3.8.1.5). Catalysed by haloalkane dehalogenase: dhmA.
* cis-3-Chloro-2-propene-1-ol => cis-3-Chloroallyl aldehyde. cis-3-Chloro-2-propene-1-ol + NAD+ <=> cis-3-Chloroallyl aldehyde + NADH + H+ (R05234, EC 1.1.1.1). Catalysed by alcohol dehydrogenase, propanol-preferring: adh1, adh2.
* cis-3-Chloroallyl aldehyde => cis-3-Chloroacrylic acid. cis-3-Chloroallyl aldehyde + H2O <=> cis-3-Chloroacrylic acid + 2 H+ (R05238, EC 1.2.1.3). Catalysed by aldehyde dehydrogenase (NAD+): aldA.

This pathway is Chloroalkane and chloroalkene degradation - Saccharomonospora xinjiangensis.
KEGG pathway sacc00625
Class: Metabolism > Xenobiotics biodegradation and metabolism
